protein > synthesis > ribosomal protein > prokaryotic > unknown organellar > 50S subunit > L4
Chlamydomonas reinhardtii, MapMan bin assignment (MapMan 3, JGI v5.5)

Identifier: 29.2.1.1.3.2.4
Parent bin: protein > synthesis > ribosomal protein > prokaryotic > unknown organellar > 50S subunit

Genes assigned to this bin (1):
- CHLRE_12g520400v5 (uncharacterized protein)
